EMBL GEMs Nitrincola nitratireducens AK23: Tyrosine, Tryptophan, and Phenylalanine Metabolism
Organism: Nitrincola nitratireducens AK23
19 reactions and 21 genes.
The model file names no subsystems; reactions are grouped by the subsystem or pathway that their identifiers have in BiGG, VMH, KEGG or MetaCyc, so a group may be only a fragment of its pathway.

1. 3-deoxy-D-arabino-heptulosonate 7-phosphate synthetase (DDPA), EC 2.5.1.54
   D-Erythrose 4-phosphate + H2O + Phosphoenolpyruvate → 2-Dehydro-3-deoxy-D-arabino-heptonate 7-phosphate + Phosphate  (cytosol)
   Genes: WP_036512230.1

2. 3-dehydroquinate synthase (DHQS), EC 4.2.3.4
   2-Dehydro-3-deoxy-D-arabino-heptonate 7-phosphate → 3-Dehydroquinate + Phosphate  (cytosol)
   Genes: WP_036512016.1

3. 3-dehydroquinate dehydratase, irreversible (DHQTi), EC 4.2.1.10
   3-Dehydroquinate → 3-Dehydroshikimate + H2O  (cytosol)
   Genes: WP_036512521.1

4. Shikimate dehydrogenase (SHK3Dr), EC 1.1.1.282
   3-Dehydroshikimate + H+ + Nicotinamide adenine dinucleotide phosphate - reduced ⇌ Nicotinamide adenine dinucleotide phosphate + Shikimate  (cytosol)
   Genes: WP_051514525.1 or WP_089503638.1

5. Shikimate kinase (SHKK), EC 2.7.1.71
   ATP + Shikimate → ADP + H+ + Shikimate 5-phosphate  (cytosol)
   Genes: WP_036512176.1

6. 3-phosphoshikimate 1-carboxyvinyltransferase (PSCVT), EC 2.5.1.19
   Phosphoenolpyruvate + Shikimate 5-phosphate ⇌ 5-O-(1-Carboxyvinyl)-3-phosphoshikimate + Phosphate  (cytosol)
   Genes: WP_036509430.1

7. Chorismate synthase (CHORS), EC 4.2.3.5
   5-O-(1-Carboxyvinyl)-3-phosphoshikimate → Chorismate + Phosphate  (cytosol)

8. Anthranilate synthase (ANS), EC 4.1.3.27
   Chorismate + L-Glutamine → Anthranilate + L-Glutamate + H+ + Pyruvate  (cytosol)
   Genes: WP_036510829.1 or WP_036510832.1 or (WP_036510829.1 and WP_036510832.1)

9. Anthranilate phosphoribosyltransferase (ANPRT), EC 2.4.2.18
   Anthranilate + 5-Phospho-alpha-D-ribose 1-diphosphate → Diphosphate + N-(5-Phospho-D-ribosyl)anthranilate  (cytosol)
   Genes: WP_036509346.1 or WP_036510829.1 or WP_036510832.1

10. Phosphoribosylanthranilate isomerase (irreversible) (PRAIi), EC 5.3.1.24
   N-(5-Phospho-D-ribosyl)anthranilate → 1-(2-Carboxyphenylamino)-1-deoxy-D-ribulose 5-phosphate  (cytosol)
   Genes: WP_036512967.1

11. Indole-3-glycerol-phosphate synthase (IGPS), EC 4.1.1.48
   1-(2-Carboxyphenylamino)-1-deoxy-D-ribulose 5-phosphate + H+ → C'-(3-Indolyl)-glycerol 3-phosphate + CO2 + H2O  (cytosol)
   Genes: WP_036509349.1

12. Tryptophan synthase (indoleglycerol phosphate) (TRPS1), EC 4.2.1.20
   C'-(3-Indolyl)-glycerol 3-phosphate + L-Serine → Glyceraldehyde 3-phosphate + H2O + L-Tryptophan  (cytosol)
   Genes: WP_036510877.1

13. Tryptophanase (L-tryptophan) (TRPAS2), EC 4.1.99.1
   H2O + L-Tryptophan ⇌ Indole + Ammonium + Pyruvate  (cytosol)

14. Tryptophan synthase (indole) (TRPS2), EC 4.2.1.20
   Indole + L-Serine → H2O + L-Tryptophan  (cytosol)
   Genes: WP_036510877.1

15. Phenylalanine transaminase (PHETA1), EC 2.6.1.9
   2-Oxoglutarate + L-Phenylalanine ⇌ L-Glutamate + Phenylpyruvate  (cytosol)
   Genes: WP_036506719.1 or WP_036508963.1 or WP_036509427.1 or WP_036512311.1 or WP_036512425.1 or WP_036513263.1

16. Tyrosine transaminase (TYRTA), EC 2.6.1.1, 2.6.1.5, 2.6.1.57
   2-Oxoglutarate + L-Tyrosine ⇌ 3-(4-Hydroxyphenyl)pyruvate + L-Glutamate  (cytosol)
   Genes: WP_036506719.1 or WP_036508963.1 or WP_036509427.1 or WP_036512425.1 or WP_036513263.1

17. Chorismate mutase (CHORM), EC 5.4.99.5
   Chorismate → Prephenate  (cytosol)
   Genes: WP_036509425.1

18. Prephenate dehydrogenase (PPND), EC 1.3.1.12
   Nicotinamide adenine dinucleotide + Prephenate → 3-(4-Hydroxyphenyl)pyruvate + CO2 + Nicotinamide adenine dinucleotide - reduced  (cytosol)
   Genes: WP_036509430.1

19. Prephenate dehydratase (PPNDH), EC 4.2.1.91
   H+ + Prephenate → CO2 + H2O + Phenylpyruvate  (cytosol)
   Genes: WP_036509425.1 or WP_036509816.1